One subsystem of Gut microbiome atlas model msp_0741, a genome-scale metabolic model of unclassified Sutterella (metagenomic species pangenome msp_0741): 3 reactions.
The model file names no subsystems; reactions are grouped by the subsystem or pathway that their identifiers have in BiGG, VMH, KEGG or MetaCyc, so a group may be only a fragment of its pathway.

- 2-Oxoglutarate + L-Phenylalanine ⇌ L-Glutamate + Phenylpyruvate in the cytosol. L-Phenylalanine:2-oxoglutarate aminotransferase (EC 2.6.1.1, 2.6.1.1, 2.6.1.9, 2.6.1.5, 2.6.1.57, 2.6.1.58, 2.6.1.9), no gene assigned.
- H2O + Hippurate ⇌ Glycine + Benzoate in the cytosol. N-Benzoylglycine amidohydrolase (EC 3.5.1.32), no gene assigned.
- H2O + 5-Carboxy-2-pentenoyl-CoA → (3S)-3-Hydroxyadipyl-CoA in the cytosol. (3S)-3-hydroxyacyl-CoA hydro-lyase (EC 4.2.1.17), no gene assigned.

Subsystem: Phenylalanine metabolism